MapMan bin: Protein homeostasis > autophagy > nucleation complexes > complex-I component ATG14
Species: Ananas comosus
Database: MapMan bin assignment (PLAZA 5.0)
Identifier: 19.3.2.5
Parent bin: Protein homeostasis > autophagy > nucleation complexes

Genes assigned to this bin (1):
- LOC109719906 (uncharacterized LOC109719906)
